VEGF signaling pathway - Balaenoptera acutorostrata scammoni (minke whale)
KEGG pathway bacu04370
Organism: Balaenoptera acutorostrata scammoni (minke whale) (Eukaryotes > Animals > Mammals > Artiodactyla)
Derived from the reference map by orthology, which does not show that the pathway is active here.
Class: Environmental Information Processing > Signal transduction

There is now much evidence that VEGFR-2 is the major mediator of VEGF-driven responses in endothelial cells and it is considered to be a crucial signal transducer in both physiologic and pathologic angiogenesis. The binding of VEGF to VEGFR-2 leads to a cascade of different signaling pathways, resulting in the up-regulation of genes involved in mediating the proliferation and migration of endothelial cells and promoting their survival and vascular permeability. For example, the binding of VEGF to VEGFR-2 leads to dimerization of the receptor, followed by intracellular activation of the PLCgamma;PKC-Raf kinase-MEK-mitogen-activated protein kinase (MAPK) pathway and subsequent initiation of DNA synthesis and cell growth, whereas activation of the phosphatidylinositol 3' -kinase (PI3K)-Akt pathway leads to increased endothelial-cell survival. Activation of PI3K, FAK, and p38 MAPK is implicated in cell migration signaling.

Interactions and regulation (reference wiring, genes placed by orthology):
  VEGFA activates KDR.
  KDR activates SH2D2A, PLCG1/PLCG2, SHC2, PTK2, PXN, CDC42, PIK3CA group (PIK3CA, PIK3CB, PIK3CD, PIK3R1, PIK3R3, PIK3R2) and SRC.
  PLCG1/PLCG2 activates PPP3CA group (PPP3CA, PPP3CC, PPP3CB, PPP3R2), PLA2G4B group (PLA2G4B, PLA2G4F, PLA2G4D, PLA2G4E, PLA2G4A) and NOS3 via Calcium cation.
  PLCG1/PLCG2 activates PRKCA/PRKCB/PRKCG via Diacylglycerol.
  PLCG1/PLCG2 binds SH2D2A.
  PRKCA/PRKCB/PRKCG activates RAF1.
  PRKCA/PRKCB/PRKCG activates SPHK1/SPHK2 by phosphorylation.
  SPHK1/SPHK2 acts indirectly on HRAS/KRAS/NRAS.
  HRAS/KRAS/NRAS activates RAF1.
  RAF1 activates MAP2K1/MAP2K2 by phosphorylation.
  MAP2K1/MAP2K2 activates MAPK1/MAPK3 by phosphorylation.
  MAPK1/MAPK3 activates PLA2G4B group.
  PPP3CA group activates NFATC2 by dephosphorylation.
  NFATC2 induces expression of PTGS2.
  SRC activates PIK3CA group.
  PIK3CA group activates RAC1/RAC2/RAC3 and AKT3/AKT2/AKT1 via Phosphatidylinositol-3,4,5-trisphosphate.
  AKT3/AKT2/AKT1 activates NOS3 by phosphorylation.
  AKT3/AKT2/AKT1 inhibits CASP9 and BAD by phosphorylation.
  CDC42 activates MAPK13 group (MAPK13, MAPK14, MAPK12, 102999798 [P38]).
  MAPK13 group activates MAPKAPK2/MAPKAPK3 by phosphorylation.
  MAPKAPK2/MAPKAPK3 activates HSPB1 by phosphorylation.

Genes:
  PPP3CA (102997475): protein phosphatase 3 catalytic subunit alpha [K04348; EC 3.1.3.16]
  PTGS2 (102999195): prostaglandin-endoperoxide synthase 2 [K11987; EC 1.14.99.1]
  PLA2G4B (102999275): phospholipase A2 group IVB [K16342; EC 3.1.1.4]
  MAPKAPK2 (102999332): mitogen-activated protein kinase-activated protein kinase 2 [K04443; EC 2.7.11.1]
  MAPK1 (102999619): mitogen-activated protein kinase 1 [K04371; EC 2.7.11.24]
  102999798: mitogen-activated protein kinase 12-like [K04441; EC 2.7.11.24]
  KDR (102999852): kinase insert domain receptor [K05098; EC 2.7.10.1]
  MAPKAPK3 (103001513): mitogen-activated protein kinase-activated protein kinase 3 [K04444; EC 2.7.11.1]
  SRC (103001801): SRC proto-oncogene, non-receptor tyrosine kinase [K05704; EC 2.7.10.2]
  AKT3 (103002026): AKT serine/threonine kinase 3 [K04456; EC 2.7.11.1]
  MAPK13 (103002378): mitogen-activated protein kinase 13 [K04441; EC 2.7.11.24]
  MAPK3 (103002590): mitogen-activated protein kinase 3 [K04371; EC 2.7.11.24]
  PXN (103003171): paxillin [K05760]
  SH2D2A (103003930): SH2 domain containing 2A [K08273]
  SPHK1 (103003972): sphingosine kinase 1 [K04718; EC 2.7.1.91]
  AKT2 (103004139): AKT serine/threonine kinase 2 [K04456; EC 2.7.11.1]
  PRKCA (103004532): protein kinase C alpha [K02677; EC 2.7.11.13]
  NRAS (103004931): neuroblastoma RAS viral oncogene homolog [K07828]
  BAD (103005702): BCL2 associated agonist of cell death [K02158]
  RAC2 (103006132): ras-related C3 botulinum toxin substrate 2 (rho family, small GTP binding protein Rac2) [K07860]
  HRAS (103006545): HRas proto-oncogene, GTPase [K02833]
  SHC2 (103006868): SHC adaptor protein 2 [K17447]
  PIK3R1 (103007464): phosphoinositide-3-kinase regulatory subunit 1 [K02649]
  RAC1 (103007995): ras-related C3 botulinum toxin substrate 1 (rho family, small GTP binding protein Rac1) [K04392]
  PIK3R3 (103008077): phosphoinositide-3-kinase regulatory subunit 3 [K02649]
  VEGFA (103008131): vascular endothelial growth factor A [K05448]
  PPP3CC (103008480): protein phosphatase 3 catalytic subunit gamma [K04348; EC 3.1.3.16]
  MAPK14 (103008537): mitogen-activated protein kinase 14 [K04441; EC 2.7.11.24]
  CDC42 (103008817): cell division cycle 42 [K04393]
  PLA2G4F (103008898): phospholipase A2 group IVF [K16342; EC 3.1.1.4]
  PLA2G4D (103009192): phospholipase A2 group IVD [K16342; EC 3.1.1.4]
  PIK3R2 (103009307): phosphoinositide-3-kinase regulatory subunit 2 [K02649]
  PPP3CB (103009446): protein phosphatase 3 catalytic subunit beta [K04348; EC 3.1.3.16]
  PPP3R2 (103009602): protein phosphatase 3 regulatory subunit B, beta [K06268]
  MAPK12 (103009947): mitogen-activated protein kinase 12 [K04441; EC 2.7.11.24]
  CASP9 (103010071): caspase 9 [K04399; EC 3.4.22.62]
  SPHK2 (103010420): sphingosine kinase 2 [K04718; EC 2.7.1.91]
  HSPB1 (103010521): heat shock protein family B (small) member 1 [K04455]
  PLA2G4E (103012091): cytosolic phospholipase A2 epsilon-like [K16342; EC 3.1.1.4]
  PRKCB (103012542): protein kinase C beta [K19662; EC 2.7.11.13]
  PLA2G4A (103012675): cytosolic phospholipase A2-like [K16342; EC 3.1.1.4]
  PIK3CA (103012691): phosphatidylinositol-4,5-bisphosphate 3-kinase catalytic subunit alpha [K00922; EC 2.7.1.153]
  PIK3CB (103012931): phosphatidylinositol-4,5-bisphosphate 3-kinase catalytic subunit beta [K00922; EC 2.7.1.153]
  AKT1 (103013147): AKT serine/threonine kinase 1 [K04456; EC 2.7.11.1]
  PTK2 (103013388): protein tyrosine kinase 2 [K05725; EC 2.7.10.2]
  PIK3CD (103014043): phosphatidylinositol-4,5-bisphosphate 3-kinase catalytic subunit delta [K00922; EC 2.7.1.153]
  RAF1 (103014337): Raf-1 proto-oncogene, serine/threonine kinase [K04366; EC 2.7.11.1]
  PLCG2 (103014764): phospholipase C gamma 2 [K05859; EC 3.1.4.11]
  KRAS (103015457): KRAS proto-oncogene, GTPase [K07827]
  PLCG1 (103016663): phospholipase C gamma 1 [K01116; EC 3.1.4.11]
  MAP2K1 (103017381): mitogen-activated protein kinase kinase 1 [K04368; EC 2.7.12.2]
  PRKCG (103017540): protein kinase C gamma [K19663; EC 2.7.11.13]
  NFATC2 (103017564): nuclear factor of activated T-cells 2 [K17332]
  NOS3 (103017861): nitric oxide synthase 3 [K13242; EC 1.14.13.39]
  MAP2K2 (103018627): mitogen-activated protein kinase kinase 2 [K04369; EC 2.7.12.2]
  RAC3 (103019253): ras-related C3 botulinum toxin substrate 3 (rho family, small GTP binding protein Rac3) [K07861]

Compounds on the reference map, across all species:
Calcium cation; Diacylglycerol; Nitric oxide; D-myo-Inositol 1,4,5-trisphosphate; Prostaglandin I2; Phosphatidylinositol-3,4,5-trisphosphate

Related pathways:
  Arachidonic acid metabolism; MAPK signaling pathway; Calcium signaling pathway; PI3K-Akt signaling pathway; Focal adhesion
